Nucleotide excision repair - Xenopus tropicalis (tropical clawed frog)
KEGG pathway xtr03420
Organism: Xenopus tropicalis (tropical clawed frog) (Eukaryotes > Animals > Amphibians > Anura)
Genes are placed on KEGG's reference pathway by orthology. The organism may not use every step.
Class: Genetic Information Processing > Replication and repair

Nucleotide excision repair (NER) is a mechanism to recognize and repair bulky DNA damage caused by compounds, environmental carcinogens, and exposure to UV-light. In humans hereditary defects in the NER pathway are linked to at least three diseases: xeroderma pigmentosum (XP), Cockayne syndrome (CS), and trichothiodystrophy (TTD). The repair of damaged DNA involves at least 30 polypeptides within two different sub-pathways of NER known as transcription-coupled repair (TCR-NER) and global genome repair (GGR-NER). TCR refers to the expedited repair of lesions located in the actively transcribed strand of genes by RNA polymerase II (RNAP II). In GGR-NER the first step of damage recognition involves XPC-hHR23B complex together with XPE complex (in prokaryotes, uvrAB complex). The following steps of GGR-NER and TCR-NER are similar.

[Genes]
* cdk7 (549973): cyclin-dependent kinase 7 [K02202; EC 2.7.11.22, 2.7.11.23]
* pole (100498309): DNA polymerase epsilon catalytic subunit A [K02324; EC 2.7.7.7]
* pole2 (595029): DNA polymerase epsilon subunit 2 [K02325; EC 2.7.7.7]
* pole3 (550018): DNA polymerase epsilon subunit 3 [K02326; EC 2.7.7.7]
* pold1 (734063): DNA polymerase delta catalytic subunit [K02327; EC 2.7.7.7]
* pold2 (448271): DNA polymerase delta subunit 2 [K02328]
* polr2a (116409862): DNA-directed RNA polymerase II subunit RPB1 [K03006; EC 2.7.7.6]
* polr2l (549097): DNA-directed RNA polymerases I, II, and III subunit RPABC5 [K03007]
* polr2l.2 (734135): polymerase (RNA) II (DNA directed) polypeptide L, 7.6kDa, gene 2 [K03007]
* polr2j (733914): DNA-directed RNA polymerase II subunit RPB11-a [K03008]
* polr2k (549263): DNA-directed RNA polymerases I, II, and III subunit RPABC4 [K03009]
* polr2b (100380205): DNA-directed RNA polymerase II subunit RPB2 isoform X1 [K03010; EC 2.7.7.6]
* polr2c (394729): DNA-directed RNA polymerase II subunit RPB3 [K03011]
* polr2d (549002): DNA-directed RNA polymerase II subunit RPB4 [K03012]
* polr2e (549227): DNA-directed RNA polymerases I, II, and III subunit RPABC1 [K03013]
* polr2f (448728): DNA-directed RNA polymerases I, II, and III subunit RPABC2 [K03014]
* polr2g (549819): DNA-directed RNA polymerase II subunit RPB7 [K03015]
* polr2h (548867): DNA-directed RNA polymerases I, II, and III subunit RPABC3 [K03016]
* polr2i (100101756): DNA-directed RNA polymerase II subunit RPB9 [K03017]
* gtf2h1 (448768): general transcription factor IIH subunit 1 [K03141]
* gtf2h2 (496493): general transcription factor IIH subunit 2-like protein [K03142]
* gtf2h3 (100145792): general transcription factor IIH subunit 3 [K03143]
* gtf2h4 (548562): general transcription factor IIH subunit 4 [K03144]
* pold3 (549310): DNA polymerase delta subunit 3 [K03504]
* pole4 (549359): DNA polymerase epsilon subunit 4 [K03506; EC 2.7.7.7]
* rbx1 (100379935): E3 ubiquitin-protein ligase RBX1 [K03868; EC 2.3.2.32]
* pcna (493302): proliferating cell nuclear antigen [K04802]
* ccnh (549010): cyclin-H [K06634]
* rpa1 (548449): replication protein A1, 70kDa [K07466]
* ddb2 (493565): DNA damage-binding protein 2 [K10140]
* ercc8 (549933): DNA excision repair protein ERCC-8 [K10570]
* cul4b (100151714): cullin-4B [K10609]
* cul4a (548647): cullin-4A [K10609]
* ddb1 (100485735): DNA damage-binding protein 1 [K10610]
* rpa2 (448500): replication protein A2, 32kDa [K10739]
* rpa3 (549380): replication protein A3, 14kDa [K10740]
* lig1 (100271763): DNA ligase 1 [K10747; EC 6.5.1.1, 6.5.1.6, 6.5.1.7]
* rfc1 (733476): replication factor C subunit 1 [K10754]
* rfc2 (100216026): replication factor C subunit 2 [K10755]
* rfc4 (549117): replication factor C subunit 4 [K10755]
* rfc3 (100493161): replication factor C subunit 3 [K10756]
* rfc5 (496525): replication factor C subunit 5 [K10756]
* xpc (100145629): DNA repair protein complementing XP-C cells isoform X2 [K10838]
* rad23b (594966): UV excision repair protein RAD23 homolog B [K10839]
* cetn2 (549903): centrin-2 [K10840]
* ercc6 (548810): excision repair cross-complementation group 6 [K10841]
* mnat1 (549892): CDK-activating kinase assembly factor MAT1 [K10842]
* ercc3 (100170563): TFIIH basal transcription factor complex helicase XPB subunit [K10843; EC 5.6.2.4]
* ercc2 (493493): TFIIH basal transcription factor complex helicase XPD subunit [K10844; EC 5.6.2.3]
* gtf2h5 (550052): general transcription factor IIH subunit 5 [K10845]
* ercc5 (100124735): DNA repair protein complementing XP-G cells [K10846]
* xpa (549490): DNA repair protein complementing XP-A cells [K10847]
* ercc4 (100145552): excision repair cross-complementing rodent repair deficiency, complementation group 4 [K10848; EC 3.1.-.-]
* ercc1 (100135224): excision repair cross-complementing rodent repair deficiency, complementation group 1 (includes overlapping antisense sequence) [K10849]
* polr2m (100379989): protein GRINL1A [K21987]
* uvssa (100135095): UV-stimulated scaffold protein A [K23720]
